UDP-N-acetyl-alpha-D-glucosamine biosynthesis in Kytococcus aerolatus

Class: Nucleotide-sugar biosynthesis. Proteins placed by automatic annotation (unreviewed entries).

Sub-pathway: UDP-N-acetyl-alpha-D-glucosamine from N-acetyl-alpha-D-glucosamine 1-phosphate
Step 1 of 1: UDP-N-acetylglucosamine diphosphorylase (EC 2.7.7.23); glucosamine-1-phosphate N-acetyltransferase (EC 2.3.1.157). Genes: glmU (SAMN05445756_2085, A0A212U5Y7)
  N-acetyl-alpha-D-glucosamine 1-phosphate + UTP + H(+) = UDP-N-acetyl-alpha-D-glucosamine + diphosphate [RHEA:13509]
  alpha-D-glucosamine 1-phosphate + acetyl-CoA = N-acetyl-alpha-D-glucosamine 1-phosphate + CoA + H(+) [RHEA:13725]
